L-histidine biosynthesis in Jonesia denitrificans DSM 20603

Class: Amino-acid biosynthesis. Proteins placed by automatic annotation (unreviewed entries).

Sub-pathway: L-histidine from 5-phospho-alpha-D-ribose 1-diphosphate
Step 1 of 9: ATP phosphoribosyltransferase (EC 2.4.2.17). Genes: hisG (Jden_1309, C7R4A8)
  1-(5-phospho-beta-D-ribosyl)-ATP + diphosphate = 5-phospho-alpha-D-ribose 1-diphosphate + ATP [RHEA:18473]
Step 2 of 9: phosphoribosyl-ATP diphosphatase (EC 3.6.1.31). Genes: hisE (Jden_1310, C7R4A9)
  1-(5-phospho-beta-D-ribosyl)-ATP + H2O = 1-(5-phospho-beta-D-ribosyl)-5'-AMP + diphosphate + H(+) [RHEA:22828]
Step 3 of 9: phosphoribosyl-AMP cyclohydrolase (EC 3.5.4.19); phosphoribosyl-ATP diphosphatase (EC 3.6.1.31). Genes: hisI (Jden_1211, C7R410)
  1-(5-phospho-beta-D-ribosyl)-5'-AMP + H2O = 1-(5-phospho-beta-D-ribosyl)-5-[(5-phospho-beta-D-ribosylamino)methylideneamino]imidazole-4-carboxamide [RHEA:20049]
  1-(5-phospho-beta-D-ribosyl)-ATP + H2O = 1-(5-phospho-beta-D-ribosyl)-5'-AMP + diphosphate + H(+) [RHEA:22828]
Step 4 of 9: 1-(5-phosphoribosyl)-5-[(5-phosphoribosylamino)methylideneamino]imidazole-4-carboxamide isomerase (EC 5.3.1.16). Genes: hisA (Jden_1096, C7R3L6)
  1-(5-phospho-beta-D-ribosyl)-5-[(5-phospho-beta-D-ribosylamino)methylideneamino]imidazole-4-carboxamide = 5-[(5-phospho-1-deoxy-D-ribulos-1-ylimino)methylamino]-1-(5-phospho-beta-D-ribosyl)imidazole-4-carboxamide [RHEA:15469]
Step 5 of 9: imidazole glycerol-phosphate synthase (EC 4.3.2.10). Genes: hisF (Jden_1208, C7R407)
  5-[(5-phospho-1-deoxy-D-ribulos-1-ylimino)methylamino]-1-(5-phospho-beta-D-ribosyl)imidazole-4-carboxamide + L-glutamine = D-erythro-1-(imidazol-4-yl)glycerol 3-phosphate + 5-amino-1-(5-phospho-beta-D-ribosyl)imidazole-4-carboxamide + L-glutamate + H(+) [RHEA:24793]
Step 5 of 9: imidazole glycerol-phosphate synthase (EC 4.3.2.10); glutaminase (EC 3.5.1.2). Genes: hisH (Jden_1095, C7R3L5)
  5-[(5-phospho-1-deoxy-D-ribulos-1-ylimino)methylamino]-1-(5-phospho-beta-D-ribosyl)imidazole-4-carboxamide + L-glutamine = D-erythro-1-(imidazol-4-yl)glycerol 3-phosphate + 5-amino-1-(5-phospho-beta-D-ribosyl)imidazole-4-carboxamide + L-glutamate + H(+) [RHEA:24793]
  L-glutamine + H2O = L-glutamate + NH4(+) [RHEA:15889]
Step 6 of 9: imidazoleglycerol-phosphate dehydratase (EC 4.2.1.19). Genes: hisB (Jden_1093, C7R3L3)
  D-erythro-1-(imidazol-4-yl)glycerol 3-phosphate = 3-(imidazol-4-yl)-2-oxopropyl phosphate + H2O [RHEA:11040]
Step 7 of 9: histidinol-phosphate transaminase (EC 2.6.1.9). Genes: hisC (Jden_1092, C7R3L2)
  L-histidinol phosphate + 2-oxoglutarate = 3-(imidazol-4-yl)-2-oxopropyl phosphate + L-glutamate [RHEA:23744]
Step 8 of 9: histidinol-phosphatase (EC 3.1.3.15). Genes: Jden_1814 (C7QZF9)
  L-histidinol phosphate + H2O = L-histidinol + phosphate [RHEA:14465]
Step 9 of 9: histidinol dehydrogenase (EC 1.1.1.23). Genes: hisD (Jden_1089, C7R3K9)
  L-histidinol + 2 NAD(+) + H2O = L-histidine + 2 NADH + 3 H(+) [RHEA:20641]
